A KEGG organism pathway
Organism: Candidatus Kinetoplastidibacterium desouzai (Prokaryotes > Bacteria > Betaproteobacteria > Kinetoplastidibacterium)
Genes are placed on KEGG's reference pathway by orthology. The organism may not use every step.

Genes:
  CDSE_0381: DNA mismatch repair protein MutS [K03555]
  CDSE_0857: DNA mismatch repair protein MutL [K03572]
  CDSE_0474: DNA helicase II/ATP-dependent DNA helicase PcrA [K03657; EC 5.6.2.4]
  CDSE_0536: exodeoxyribonuclease VII large subunit [K03601; EC 3.1.11.6]
  CDSE_0638: exonuclease VII small subunit [K03602; EC 3.1.11.6]
  CDSE_0553: single-stranded-DNA-specific exonuclease [K07462; EC 3.1.-.-]
  CDSE_0139: single-strand DNA-binding protein [K03111]
  CDSE_0431: DNA polymerase III subunit alpha [K02337; EC 2.7.7.7]
  CDSE_0207: DNA polymerase III subunit beta [K02338; EC 2.7.7.7]
  CDSE_0361: DNA polymerase III subunit gamma/tau [K02343; EC 2.7.7.7]
  CDSE_0402: DNA polymerase III, delta subunit [K02340; EC 2.7.7.7]
  CDSE_0594: DNA polymerase III subunit delta' [K02341; EC 2.7.7.7]
  CDSE_0016: DNA polymerase III subunit epsilon [K02342; EC 2.7.7.7]
  CDSE_0730: DNA polymerase III subunit chi [K02339; EC 2.7.7.7]
  CDSE_0768: DNA ligase (NAD+) [K01972; EC 6.5.1.2]

This pathway is Mismatch repair - Candidatus Kinetoplastidibacterium desouzai.
KEGG pathway kde03430
Class: Genetic Information Processing > Replication and repair
